Molybdopterin biosynthesis in Pseudomassariella vexata

Class: Cofactor biosynthesis. Proteins placed by automatic annotation (unreviewed entries).

Member: molybdopterin synthase (EC 2.8.1.12). Genes: cnxH (BCR38DRAFT_357093, A0A1Y2D7N8)
  2 [molybdopterin-synthase sulfur-carrier protein]-C-terminal-Gly-aminoethanethioate + cyclic pyranopterin phosphate + H2O = molybdopterin + 2 [molybdopterin-synthase sulfur-carrier protein]-C-terminal Gly-Gly + 2 H(+) [RHEA:26333]
Member: molybdopterin molybdotransferase (EC 2.10.1.1); molybdopterin adenylyltransferase (EC 2.7.7.75). Genes: BCR38DRAFT_431580 (A0A1Y2E0C6)
  adenylyl-molybdopterin + molybdate = Mo-molybdopterin + AMP + H(+) [RHEA:35047]
  molybdopterin + ATP + H(+) = adenylyl-molybdopterin + diphosphate [RHEA:31331]
Member: molybdopterin-synthase adenylyltransferase (EC 2.7.7.80); molybdopterin synthase sulfurtransferase (EC 2.8.1.11). Genes: uba4 (BCR38DRAFT_346801, A0A1Y2DTI5)
  [molybdopterin-synthase sulfur-carrier protein]-C-terminal Gly-Gly + ATP + H(+) = [molybdopterin-synthase sulfur-carrier protein]-C-terminal Gly-Gly-AMP + diphosphate [RHEA:43616]
  [molybdopterin-synthase sulfur-carrier protein]-C-terminal Gly-Gly-AMP + S-sulfanyl-L-cysteinyl-[cysteine desulfurase] + AH2 = [molybdopterin-synthase sulfur-carrier protein]-C-terminal-Gly-aminoethanethioate + L-cysteinyl-[cysteine desulfurase] + A + AMP + 2 H(+) [RHEA:48612]
Member: cyclic pyranopterin monophosphate synthase (EC 4.6.1.17); GTP 3',8-cyclase (EC 4.1.99.22). Genes: BCR38DRAFT_90725 (A0A1Y2EDQ5)
  (8S)-3',8-cyclo-7,8-dihydroguanosine 5'-triphosphate = cyclic pyranopterin phosphate + diphosphate [RHEA:49580]
  GTP + AH2 + S-adenosyl-L-methionine = (8S)-3',8-cyclo-7,8-dihydroguanosine 5'-triphosphate + 5'-deoxyadenosine + L-methionine + A + H(+) [RHEA:49576]
Other members. Genes: cnxG (BCR38DRAFT_483907, A0A1Y2E3X7)
